Organism: Thiomonas delicata. Proteins placed by automatic annotation (unreviewed entries).

Sub-pathway: ADP-L-glycero-beta-D-manno-heptose from D-glycero-beta-D-manno-heptose 7-phosphate
Step 4 of 4: ADP-glyceromanno-heptose 6-epimerase (EC 5.1.3.20). Genes: waaD (THIARS_71028, A0A238D7U2)
  ADP-D-glycero-beta-D-manno-heptose = ADP-L-glycero-beta-D-manno-heptose [RHEA:17577]

Pathway: ADP-L-glycero-beta-D-manno-heptose biosynthesis (nucleotide-sugar biosynthesis) in Thiomonas delicata.
